# Polyketide sugar unit biosynthesis - Shouchella clausii
KEGG pathway bcl00523
Organism: Shouchella clausii (Prokaryotes > Bacteria > Bacilli > Shouchella)
Derived from the reference map by orthology, which does not show that the pathway is active here.
Class: Metabolism > Metabolism of terpenoids and polyketides

dTDP-L-Rha biosynthesis, Glc-1P => dTDP-L-Rha (module M00793, complete in this genome):
1. D-Glucose 1-phosphate => dTDP-glucose. dTTP + D-Glucose 1-phosphate <=> Diphosphate + dTDP-glucose (R02328, EC 2.7.7.24). Catalysed by glucose-1-phosphate thymidylyltransferase: ABC3691.
2. dTDP-glucose => dTDP-4-oxo-6-deoxy-D-glucose. dTDP-glucose <=> dTDP-4-oxo-6-deoxy-D-glucose + H2O (R06513, EC 4.2.1.46). Catalysed by dTDP-glucose 4,6-dehydratase: spsJ (ABC3689).
3. dTDP-4-oxo-6-deoxy-D-glucose <=> dTDP-4-dehydro-beta-L-rhamnose (R06514, EC 5.1.3.13). Catalysed by dTDP-4-dehydrorhamnose 3,5-epimerase: spsL (ABC3690).
4. dTDP-4-dehydro-beta-L-rhamnose => dTDP-L-rhamnose. dTDP-L-rhamnose + NADP+ <=> dTDP-4-dehydro-beta-L-rhamnose + NADPH + H+ (R02777, EC 1.1.1.133). Catalysed by dTDP-4-dehydrorhamnose reductase: spsK (ABC3688).

Compounds on the reference map, across all species:
D-Glucose 1-phosphate; dTDP-4-dehydro-beta-L-rhamnose; dTDP-glucose; dTDP-6-deoxy-beta-L-talose; dTDP-L-rhamnose; dTDP-4-amino-4,6-dideoxy-D-glucose; dTDP-D-glucuronate; dTDP-3,4-dioxo-2,6-dideoxy-D-glucose; dTDP-D-fucose; dTDP-4-dimethylamino-4,6-dideoxy-5-C-methyl-D-allose; dTDP-4-oxo-5-C-methyl-L-rhamnose; dTDP-4-amino-4,6-dideoxy-5-C-methyl-D-allose; dTDP-4-oxo-6-deoxy-D-glucose; dTDP-3-oxo-6-deoxy-D-glucose; dTDP-3-oxo-4,6-dideoxy-D-glucose; dTDP-3-amino-3,4,6-trideoxy-D-glucose; dTDP-D-desosamine; dTDP-6-deoxy-D-allose; dTDP-3-methyl-4-oxo-2,6-dideoxy-L-allose; dTDP-L-mycarose; Maltol; dTDP-L-megosamine; dTDP-L-olivose; dTDP-L-oleandrose; dTDP-4-oxo-2,6-dideoxy-D-glucose; dTDP-3-amino-3,6-dideoxy-D-glucose; dTDP-4-oxo-6-deoxy-D-allose; dTDP-4-oxo-2,6-dideoxy-L-mannose; dTDP-4-oxo-2,6-dideoxy-D-allose; dTDP-D-mycaminose; dTDP-3-amino-2,3,6-trideoxy-4-keto-D-glucose; dTDP-5-dimethyl-L-lyxose; dTDP-3-oxo-2,6-dideoxy-D-glucose; dTDP-2,6-dideoxy-D-kanosamine; dTDP-D-angolosamine; dTDP-4-oxo-2,3,6-trideoxy-D-glucose; dTDP-4-amino-2,3,4,6-tetradeoxy-D-glucose; dTDP-D-forosamine; dTDP-3-methyl-4-oxo-2,6-dideoxy-D-glucose; dTDP-3-amino-3,6-dideoxy-alpha-D-galactopyranose; dTDP-3-dimethylamino-3,6-dideoxy-alpha-D-galactopyranose; dTDP-3-dehydro-6-deoxy-alpha-D-galactopyranose; dTDP-3-acetamido-3,6-dideoxy-alpha-D-galactopyranose; dTDP-alpha-D-fucofuranose; dTDP-3-O-methyl-4-oxo-2,6-dideoxy-L-mannose; dTDP-3-N,N-dimethylamino-2,3,6-trideoxy-4-keto-D-glucose; dTDP-3-N,N-dimethylamino-4-oxo-2,3,6-trideoxy-L-allose; dTDP-4-hydroxyamino-4,6-dideoxy-alpha-D-glucose; dTDP-4-deoxy-4-thio-alpha-D-digitoxose; dTDP-3-O-methyl-beta-L-rhamnose; dTDP-4-oxo-alpha-D-xylose; dTDP-4-oxo-2-deoxy-alpha-D-pentos-2-ene; dTDP-4-oxo-2-deoxy-beta-L-xylose; dTDP-4-amino-2,4-dideoxy-beta-L-xylose; dTDP-4-methylamino-2,4-dideoxy-beta-L-xylose; dTDP-4-ethylamino-3-O-methyl-2,4-dideoxy-L-threo-pentopyranose; dTDP-3-methyl-4-oxo-alpha-D-ribopyranose; dTDP-madurosamine

Modules complete in this genome:
* dTDP-L-Rha biosynthesis, Glc-1P => dTDP-L-Rha (M00793)

Related pathways:
* Novobiocin biosynthesis; Amino sugar and nucleotide sugar metabolism; Streptomycin biosynthesis
